# Redox homeostasis > ascorbate-based redox regulation > dehydroascorbate reductase (DHAR)

Organism: Setaria viridis
Source: MapMan bin assignment (PLAZA 5.0)

Genes assigned to this bin (2):
- LOC117853206 (probable glutathione S-transferase DHAR2, chloroplastic)
- LOC117850548 (probable glutathione S-transferase DHAR1, cytosolic)

Identifier: 10.5.3
Parent bin: Redox homeostasis > ascorbate-based redox regulation
